EMBL GEMs Geoalkalibacter subterraneus Red1: Nucleotide Salvage Pathway
Organism: Geoalkalibacter subterraneus Red1
76 reactions and 45 genes.
The model file names no subsystems; reactions are grouped by the subsystem or pathway that their identifiers have in BiGG, VMH, KEGG or MetaCyc, so a group may be only a fragment of its pathway.

1. Adenylate kinase, EC 2.7.4.3
   AMP + ATP <=> 2 ADP  (cytosol)
   Genes: WP_040201067.1

2. Adentylate kinase (GTP), EC 2.7.4.4
   AMP + GTP <=> ADP + GDP  (cytosol)
   Genes: WP_040201067.1

3. Adenylate cyclase, EC 4.6.1.1
   ATP => CAMP + Diphosphate  (cytosol)
   Genes: WP_040198891.1

4. 3',5'-cyclic-nucleotide phosphodiesterase, EC 3.1.4.53
   CAMP + H2O => AMP + H+  (cytosol)
   Genes: WP_040198891.1 or WP_040202761.1 or WP_084212250.1

5. Adenosine kinase, EC 2.7.1.74
   Adenosine + ATP => ADP + AMP + H+  (cytosol)
   Genes: WP_040199441.1 or WP_040201067.1

6. Ap4A synthetase, EC 2.7.7
   2 ATP + H+ => P1,P4-Bis(5'-adenosyl) tetraphosphate + Diphosphate  (cytosol)
   Genes: WP_040199271.1

7. Ap4A hydrolase, EC 3.6.1.41
   P1,P4-Bis(5'-adenosyl) tetraphosphate + H2O => 2 ADP + 2 H+  (cytosol)
   Genes: WP_040198757.1 or WP_052464480.1

8. ATP amine hydrolysis (spontaneous), EC 3.5.4.18
   ATP + H+ + H2O => ITP + Ammonium  (cytosol)
   Genes: none (spontaneous)

9. Adentylate kinase (ITP)
   AMP + ITP <=> ADP + IDP  (cytosol)
   Genes: WP_040201067.1

10. Nucleoside triphosphate pyrophosphorylase (itp), EC 3.6.1.8
   H2O + ITP => H+ + IMP + Diphosphate  (cytosol)
   Genes: WP_040200059.1

11. Cytosine deaminase, EC 3.5.4.1
   Cytosine + H+ + H2O => Ammonium + Uracil  (cytosol)
   Genes: WP_040201890.1

12. Deoxyuridine phosphorylase, EC 2.4.2.4
   Deoxyuridine + Phosphate <=> 2-Deoxy-D-ribose 1-phosphate + Uracil  (cytosol)
   Genes: WP_052464553.1

13. Purine-nucleoside phosphorylase (Deoxyadenosine), EC 2.4.2.1
   Deoxyadenosine + Phosphate <=> 2-Deoxy-D-ribose 1-phosphate + Adenine  (cytosol)
   Genes: WP_052464553.1

14. Purine-nucleoside phosphorylase (Deoxyguanosine), EC 2.4.2.4
   Deoxyguanosine + Phosphate <=> 2-Deoxy-D-ribose 1-phosphate + Guanine  (cytosol)
   Genes: WP_052464553.1

15. Purine-nucleoside phosphorylase (Deoxyinosine), EC 2.4.2.4
   Deoxyinosine + Phosphate <=> 2-Deoxy-D-ribose 1-phosphate + Hypoxanthine  (cytosol)
   Genes: WP_052464553.1

16. Hypoxanthine dehydrogenase, EC 1.17.1.4
   H2O + Hypoxanthine + NAD+ => H+ + NADH + Xanthine  (cytosol)
   Genes: WP_052464518.1

17. Purine-nucleoside phosphorylase (Xanthosine), EC 2.4.2.1
   Phosphate + Xanthosine <=> Alpha-D-Ribose 1-phosphate + Xanthine  (cytosol)
   Genes: WP_052464553.1

18. Purine-nucleoside phosphorylase (Adenosine), EC 2.4.2.1
   Adenosine + Phosphate <=> Adenine + Alpha-D-Ribose 1-phosphate  (cytosol)
   Genes: WP_052464553.1

19. Adenine phosphoribosyltransferase, EC 2.4.2.8
   Adenine + 5-Phospho-alpha-D-ribose 1-diphosphate => AMP + Diphosphate  (cytosol)
   Genes: WP_040200102.1 or WP_052464891.1

20. Purine-nucleoside phosphorylase (Guanosine), EC 2.4.2.15
   Guanosine + Phosphate <=> Guanine + Alpha-D-Ribose 1-phosphate  (cytosol)
   Genes: WP_052464553.1

21. Guanine deaminase, EC 3.5.4.3
   Guanine + H+ + H2O => Ammonium + Xanthine  (cytosol)
   Genes: WP_040200903.1

22. Xanthine dehydrogenase, EC 1.17.1.4
   H2O + NAD+ + Xanthine => H+ + NADH + Urate  (cytosol)
   Genes: WP_052464518.1

23. Xanthine phosphoribosyltransferase, EC 2.4.2.8
   5-Phospho-alpha-D-ribose 1-diphosphate + Xanthine => Diphosphate + Xanthosine 5'-phosphate  (cytosol)
   Genes: WP_052464891.1

24. Guanine phosphoribosyltransferase, EC 2.4.2.8
   Guanine + 5-Phospho-alpha-D-ribose 1-diphosphate => GMP + Diphosphate  (cytosol)
   Genes: WP_052464891.1

25. Guanylate kinase (GMP:ATP), EC 2.7.4.8
   ATP + GMP <=> ADP + GDP  (cytosol)
   Genes: WP_040200681.1

26. Purine-nucleoside phosphorylase (Inosine), EC 2.4.2.15
   Inosine + Phosphate <=> Hypoxanthine + Alpha-D-Ribose 1-phosphate  (cytosol)
   Genes: WP_052464553.1

27. Hypoxanthine phosphoribosyltransferase (Hypoxanthine), EC 2.4.2.8
   Hypoxanthine + 5-Phospho-alpha-D-ribose 1-diphosphate => IMP + Diphosphate  (cytosol)
   Genes: WP_052464891.1

28. Uracil phosphoribosyltransferase, EC 2.4.2.9
   5-Phospho-alpha-D-ribose 1-diphosphate + Uracil => Diphosphate + UMP  (cytosol)
   Genes: WP_040198873.1 or WP_040200408.1

29. 5'-nucleotidase (UMP), EC 3.1.3.5
   H2O + UMP => Phosphate + Uridine  (cytosol)
   Genes: WP_040199007.1

30. Uridine kinase  ATPUridine, EC 2.7.1.48
   ATP + Uridine => ADP + H+ + UMP  (cytosol)

31. UMP kinase, EC 2.7.4.4
   ATP + UMP <=> ADP + UDP  (cytosol)
   Genes: WP_040200819.1

32. Cytidylate kinase (CMP), EC 2.7.4.25
   ATP + CMP <=> ADP + CDP  (cytosol)
   Genes: WP_040200780.1

33. Nucleoside-diphosphate kinase (ATP:CDP), EC 2.7.4.6
   ATP + CDP <=> ADP + CTP  (cytosol)
   Genes: WP_040199437.1

34. Nucleoside triphosphate pyrophosphorylase (ctp), EC 3.6.1.8
   CTP + H2O => CMP + H+ + Diphosphate  (cytosol)
   Genes: WP_040200059.1

35. Ribonucleoside triphosphate reductase  CTP, EC 1.17.4.2
   CTP + Reduced thioredoxin => DCTP + H2O + Oxidized thioredoxin  (cytosol)
   Genes: WP_052465113.1

36. Nucleoside-diphosphate kinase (ATP:dCDP), EC 2.7.4.6
   ATP + DCDP <=> ADP + DCTP  (cytosol)
   Genes: WP_040199437.1

37. Nucleoside triphosphate pyrophosphorylase (dctp), EC 3.6.1.65
   DCTP + H2O => DCMP + H+ + Diphosphate  (cytosol)
   Genes: WP_040200059.1

38. Cytidylate kinase (dCMP), EC 2.7.4.25
   ATP + DCMP <=> ADP + DCDP  (cytosol)
   Genes: WP_040200780.1

39. Ribonucleoside-diphosphate reductase (CDP), EC 1.17.4.1
   CDP + Reduced thioredoxin => DCDP + H2O + Oxidized thioredoxin  (cytosol)
   Genes: WP_040199011.1 or WP_040199806.1

40. Diguanylate cyclase
   2 GTP => 2 Diphosphate + Cyclic diguanosine monophosphate  (cytosol)
   Genes: WP_040198962.1 or WP_040199467.1 or WP_040200942.1 or WP_040201175.1 or WP_040202647.1 or WP_052464414.1 or WP_052464471.1 or WP_052464639.1 or WP_052465140.1 or WP_084211977.1 or WP_084212064.1

41. GTP diphosphohydrolase, EC 3.6.1.5
   GTP + 2 H2O => GMP + 2 H+ + 2 Phosphate  (cytosol)
   Genes: WP_040199958.1

42. GTP amine hydrolysis (spontaneous)
   GTP + H+ + H2O => Ammonium + XTP  (cytosol)
   Genes: none (spontaneous)

43. Nucleoside triphosphate pyrophosphorylase (xtp), EC 3.6.1.66
   H2O + XTP => H+ + Diphosphate + Xanthosine 5'-phosphate  (cytosol)
   Genes: WP_040199426.1

44. Guanylate cyclase, EC 4.6.1.2
   GTP => 3',5'-Cyclic GMP + Diphosphate  (cytosol)
   Genes: WP_040198891.1

45. 3',5'-cyclic-nucleotide phosphodiesterase, EC 3.1.4.35
   3',5'-Cyclic GMP + H2O => GMP + H+  (cytosol)
   Genes: WP_040198891.1 or WP_084212250.1

46. Linear diguanylate phosphodiesterase
   H2O + 5-Phosphoguanylyl(3->5)guanosine => 2 GMP + H+  (cytosol)

47. Nucleoside-diphosphate kinase (ATP:GDP), EC 2.7.4.6
   ATP + GDP <=> ADP + GTP  (cytosol)
   Genes: WP_040199437.1

48. Nucleoside-diphosphate kinase (ATP:UDP), EC 2.7.4.6
   ATP + UDP <=> ADP + UTP  (cytosol)
   Genes: WP_040199437.1

49. Nucleoside triphosphate pyrophosphorylase (utp), EC 3.6.1.8
   H2O + UTP => H+ + Diphosphate + UMP  (cytosol)
   Genes: WP_040200059.1

50. Ribonucleoside triphosphate reductase  UTP, EC 1.17.4.2
   Reduced thioredoxin + UTP => DUTP + H2O + Oxidized thioredoxin  (cytosol)
   Genes: WP_052465113.1

51. DUTP diphosphatase, EC 3.6.1.23
   DUTP + H2O => DUMP + H+ + Diphosphate  (cytosol)
   Genes: WP_040199911.1 or WP_040200059.1

52. Thymidylate synthase, EC 2.1.1.45
   DUMP + 5,10-Methylenetetrahydrofolate => 7,8-Dihydrofolate + DTMP  (cytosol)
   Genes: WP_040199044.1

53. DTMP kinase, EC 2.7.4.9
   ATP + DTMP <=> ADP + DTDP  (cytosol)
   Genes: WP_040200035.1

54. Nucleoside-diphosphate kinase (ATP:dTDP), EC 2.7.4.6
   ATP + DTDP <=> ADP + DTTP  (cytosol)
   Genes: WP_040199437.1

55. Nucleoside triphosphate pyrophosphorylase (dttp), EC 3.6.1.19
   DTTP + H2O => DTMP + H+ + Diphosphate  (cytosol)
   Genes: WP_040200059.1

56. Nucleoside-diphosphate kinase (ATP:dUDP), EC 2.7.4.6
   ATP + DUDP <=> ADP + DUTP  (cytosol)
   Genes: WP_040199437.1

57. Nicotinate-nucleotide adenylyltransferase, EC 2.7.7.18
   ATP + H+ + Nicotinate D-ribonucleotide <=> Deamino-NAD+ + Diphosphate  (cytosol)
   Genes: WP_040198973.1

58. 5'-nucleotidase (CMP), EC 3.1.3.91
   CMP + H2O => Cytidine + Phosphate  (cytosol)
   Genes: WP_040199007.1

59. Cytidine kinase (GTP), EC 2.7.1.48
   Cytidine + GTP => CMP + GDP + H+  (cytosol)

60. Nucleoside triphosphate pyrophosphorylase (gtp), EC 3.6.1.8
   GTP + H2O => GMP + H+ + Diphosphate  (cytosol)
   Genes: WP_040200059.1 or WP_040201983.1

61. Nucleoside triphosphate pyrophosphorylase (atp), EC 3.6.1.8
   ATP + H2O => AMP + H+ + Diphosphate  (cytosol)
   Genes: WP_040200059.1

62. Ribonucleoside-diphosphate reductase (ADP), EC 1.17.4.1
   ADP + Reduced thioredoxin => DADP + H2O + Oxidized thioredoxin  (cytosol)
   Genes: WP_040199011.1 or WP_040199806.1

63. Deoxyadenylate kinase, EC 2.7.4.3
   ATP + DAMP <=> ADP + DADP  (cytosol)
   Genes: WP_040199929.1 or WP_040201067.1

64. Nucleoside-diphosphate kinase (ATP:dADP), EC 2.7.4.6
   ATP + DADP <=> ADP + DATP  (cytosol)
   Genes: WP_040199437.1

65. DATP amine hydrolysis (spontaneous)
   DATP + H+ + H2O => DITP + Ammonium  (cytosol)
   Genes: none (spontaneous)

66. Nucleoside triphosphate pyrophosphorylase (ditp), EC 3.6.1.66
   DITP + H2O => DIMP + H+ + Diphosphate  (cytosol)
   Genes: WP_040199426.1 or WP_040200059.1

67. 5'-nucleotidase (dIMP)
   DIMP + H2O => Deoxyinosine + Phosphate  (cytosol)

68. Nucleoside triphosphate pyrophosphorylase (datp), EC 3.6.1.19
   DATP + H2O => DAMP + H+ + Diphosphate  (cytosol)
   Genes: WP_040200059.1

69. Ribonucleoside-diphosphate reductase (GDP), EC 1.17.4.1
   GDP + Reduced thioredoxin => DGDP + H2O + Oxidized thioredoxin  (cytosol)
   Genes: WP_040199011.1 or WP_040199806.1

70. Deoxyguanylate kinase (dGMP:ATP), EC 2.7.4.8
   ATP + DGMP <=> ADP + DGDP  (cytosol)
   Genes: WP_040200681.1

71. Nucleoside-diphosphate kinase (ATP:dGDP), EC 2.7.4.6
   ATP + DGDP <=> ADP + DGTP  (cytosol)
   Genes: WP_040199437.1

72. Nucleoside triphosphate pyrophosphorylase (dgtp), EC 3.6.1.19
   DGTP + H2O => DGMP + H+ + Diphosphate  (cytosol)
   Genes: WP_040200059.1 or WP_040201983.1

73. Nucleoside triphosphate tripolyhydrolase, EC 3.1.5.1
   DGTP + H2O => Deoxyguanosine + Inorganic triphosphate  (cytosol)
   Genes: WP_040200354.1

74. Ribonucleoside-diphosphate reductase (UDP), EC 1.17.4.1
   Reduced thioredoxin + UDP => DUDP + H2O + Oxidized thioredoxin  (cytosol)
   Genes: WP_040199011.1 or WP_040199806.1

75. Ribonucleoside triphosphate reductase  ATP, EC 1.17.4.2
   ATP + Reduced thioredoxin => DATP + H2O + Oxidized thioredoxin  (cytosol)
   Genes: WP_052465113.1

76. Ribonucleoside triphosphate reductase  GTP, EC 1.17.4.2
   GTP + Reduced thioredoxin => DGTP + H2O + Oxidized thioredoxin  (cytosol)
   Genes: WP_052465113.1